A KEGG organism pathway
Organism: Sphingomonas taxi (Prokaryotes > Bacteria > Alphaproteobacteria > Sphingomonas)
Genes are placed on KEGG's reference pathway by orthology. The organism may not use every step.

[Reaction sequence 1]
Step 1: L-Aspartate => 4-Phospho-L-aspartate. ATP + L-Aspartate <=> ADP + 4-Phospho-L-aspartate (R00480, EC 2.7.2.4). Catalysed by aspartate kinase: MC45_15450.
Step 2: 4-Phospho-L-aspartate => L-Aspartate 4-semialdehyde. L-Aspartate 4-semialdehyde + Orthophosphate + NADP+ <=> 4-Phospho-L-aspartate + NADPH + H+ (R02291, EC 1.2.1.11). Catalysed by aspartate-semialdehyde dehydrogenase: MC45_04775.
Step 3: L-Aspartate 4-semialdehyde <=> L-Homoserine. L-Homoserine + NAD+ <=> L-Aspartate 4-semialdehyde + NADH + H+ (R01773, EC 1.1.1.3). Catalysed by homoserine dehydrogenase: MC45_08390. Alternatively: L-Homoserine + NADP+ <=> L-Aspartate 4-semialdehyde + NADPH + H+ (R01775, EC 1.1.1.3). Catalysed by homoserine dehydrogenase: MC45_08390.
Step 4: L-Homoserine => O-Phospho-L-homoserine. ATP + L-Homoserine <=> ADP + O-Phospho-L-homoserine (R01771, EC 2.7.1.39). Catalysed by homoserine kinase type II: MC45_05635.
Step 5: O-Phospho-L-homoserine => L-Threonine. O-Phospho-L-homoserine + H2O <=> L-Threonine + Orthophosphate (R01466, EC 4.2.3.1). Catalysed by threonine synthase: MC45_10140, MC45_15335.

[Reaction sequence 2]
Step 1: 3-Phospho-D-glycerate <=> 3-Phosphonooxypyruvate. 3-Phospho-D-glycerate + NAD+ <=> 3-Phosphonooxypyruvate + NADH + H+ (R01513, EC 1.1.1.95). Catalysed by D-3-phosphoglycerate dehydrogenase / 2-oxoglutarate reductase: MC45_10425.
Step 2: 3-Phosphonooxypyruvate <=> O-Phospho-L-serine. O-Phospho-L-serine + 2-Oxoglutarate <=> 3-Phosphonooxypyruvate + L-Glutamate (R04173, EC 2.6.1.52). Catalysed by phosphoserine aminotransferase: MC45_10430.
Step 3: O-Phospho-L-serine => L-Serine. O-Phospho-L-serine + H2O <=> L-Serine + Orthophosphate (R00582, EC 3.1.3.3). Catalysed by phosphoserine phosphatase: MC45_08620.

[Reaction sequence 3]
Step 1: Glycine + Lipoylprotein <=> [Protein]-S8-aminomethyldihydrolipoyllysine + CO2 (R03425, EC 1.4.4.2). Catalysed by glycine cleavage system P protein (glycine dehydrogenase) subunit 1: MC45_05610; glycine cleavage system P protein (glycine dehydrogenase) subunit 2: MC45_05605.
Step 2: [Protein]-S8-aminomethyldihydrolipoyllysine + Tetrahydrofolate <=> Dihydrolipoylprotein + 5,10-Methylenetetrahydrofolate + Ammonia (R04125, EC 2.1.2.10). Catalysed by glycine cleavage system T protein (aminomethyltransferase): MC45_05620.
Step 3: Dihydrolipoylprotein => Lipoylprotein. Dihydrolipoylprotein + NAD+ <=> Lipoylprotein + NADH + H+ (R03815, EC 1.8.1.4). Catalysed by dihydrolipoyl dehydrogenase: MC45_03500, MC45_09370.
Step 4: From the substrate of step 2: Glycine + Tetrahydrofolate => Ammonia + 5,10-Methylenetetrahydrofolate. Glycine + Tetrahydrofolate + NAD+ <=> 5,10-Methylenetetrahydrofolate + Ammonia + CO2 + NADH + H+ (R01221, EC 1.4.1.27). Catalysed by glycine cleavage system P protein (glycine dehydrogenase) subunit 1: MC45_05610; glycine cleavage system P protein (glycine dehydrogenase) subunit 2: MC45_05605; dihydrolipoyl dehydrogenase: MC45_03500, MC45_09370; glycine cleavage system T protein (aminomethyltransferase): MC45_05620; glycine cleavage system H protein: MC45_05615.

[Further reactions]
* Glycine <=> L-Serine. 5,10-Methylenetetrahydrofolate + Glycine + H2O <=> Tetrahydrofolate + L-Serine (R00945, EC 2.1.2.1). Catalysed by glycine hydroxymethyltransferase: glyA (MC45_12805).
* L-Serine => Pyruvate. L-Serine <=> Pyruvate + Ammonia (R00220, EC 4.3.1.17, 4.3.1.19). Catalysed by L-serine dehydratase: MC45_17735; threonine dehydratase: MC45_03730, MC45_11370.
* L-Threonine <=> Glycine. L-Threonine <=> Glycine + Acetaldehyde (R00751, EC 4.1.2.48). Catalysed by threonine aldolase: MC45_11900, MC45_14885.
* Aminoacetone => Methylglyoxal. Aminoacetone + H2O + Oxygen <=> Methylglyoxal + Ammonia + Hydrogen peroxide (R02529, EC 1.4.3.4). Catalysed by monoamine oxidase: MC45_06545, MC45_14400.
* Glycine => 5-Aminolevulinate. Succinyl-CoA + Glycine <=> 5-Aminolevulinate + CoA + CO2 (R00830, EC 2.3.1.37). Catalysed by 5-aminolevulinate synthase: MC45_12820.
* Glycine <=> L-Allothreonine. L-Allothreonine <=> Glycine + Acetaldehyde (R06171, EC 4.1.2.48). Catalysed by threonine aldolase: MC45_11900, MC45_14885.
* L-Threonine => 2-Oxobutanoate. L-Threonine <=> 2-Oxobutanoate + Ammonia (R00996, EC 4.3.1.19). Catalysed by threonine dehydratase: MC45_03730, MC45_11370.
* L-Serine <=> D-Serine (R00589, EC 5.1.1.10). Catalysed by amino-acid racemase: MC45_07275.
* L-Serine => Phosphatidylserine. CDP-diacylglycerol + L-Serine <=> CMP + Phosphatidylserine (R01800, EC 2.7.8.8). Catalysed by CDP-diacylglycerol---serine O-phosphatidyltransferase: MC45_04185, MC45_06670.
* L-Serine => L-Tryptophan. L-Serine + Indoleglycerol phosphate <=> L-Tryptophan + D-Glyceraldehyde 3-phosphate + H2O (R02722, EC 4.2.1.20). Catalysed by tryptophan synthase alpha chain: trpA (MC45_03630); tryptophan synthase beta chain: MC45_03625.
* 2-Phospho-D-glycerate <=> 3-Phospho-D-glycerate (R01518, EC 5.4.2.11). Catalysed by 2,3-bisphosphoglycerate-dependent phosphoglycerate mutase: gpmA (MC45_14020).

[Compounds on the reference map, across all species]
CO2; Ammonia; Pyruvate; Glycine; Glyoxylate; L-Aspartate; L-Serine; L-Tryptophan; L-Cysteine; Tetrahydrofolate; 2-Oxobutanoate; Choline; 5,10-Methylenetetrahydrofolate; Hydroxypyruvate; L-Threonine; 3-Phospho-D-glycerate; Sarcosine; D-Glycerate; L-Homoserine; Creatine; 5-Aminolevulinate; L-Aspartate 4-semialdehyde; Methylglyoxal; Betaine aldehyde; Guanidinoacetate; 2-Phospho-D-glycerate; Betaine; D-Serine; 1,3-Diaminopropane; O-Phospho-L-serine; N,N-Dimethylglycine; O-Phospho-L-homoserine; [Protein]-S8-aminomethyldihydrolipoyllysine; Aminoacetone; Lipoylprotein; L-Cystathionine; Phosphatidylserine; Dihydrolipoylprotein; 4-Phospho-L-aspartate; (R)-1-Aminopropan-2-ol; 3-Phosphonooxypyruvate; L-2,4-Diaminobutanoate; L-2-Amino-3-oxobutanoic acid; L-Allothreonine; Ectoine; N(gamma)-Acetyldiaminobutyrate; 5-Hydroxyectoine; N(alpha)-Acetyl-L-2,4-diaminobutyrate; (2S,3S)-2-Acetamido-3-hydroxy-4-aminobutyrate; 4-Amino-L-allothreonine

The pathway described above: Glycine, serine and threonine metabolism - Sphingomonas taxi
KEGG pathway stax00260
Class: Metabolism > Amino acid metabolism

Serine is derived from 3-phospho-D-glycerate, an intermediate of glycolysis, and glycine is derived from serine. Threonine is an essential amino acid, which animals cannot synthesize. In bacteria and plants, threonine is derived from aspartate.

[Modules complete in this genome]
* Serine biosynthesis, glycerate-3P => serine (M00020)
* Threonine biosynthesis, aspartate => homoserine => threonine (M00018)
* Glycine cleavage system (M00621)

[Related pathways]
* Glycolysis / Gluconeogenesis; Citrate cycle (TCA cycle); Purine metabolism; Alanine, aspartate and glutamate metabolism; Cysteine and methionine metabolism; Valine, leucine and isoleucine biosynthesis; Lysine biosynthesis; Arginine and proline metabolism; Cyanoamino acid metabolism; D-Amino acid metabolism; Glycerophospholipid metabolism; Sphingolipid metabolism; Pyruvate metabolism; Glyoxylate and dicarboxylate metabolism; Propanoate metabolism; Methane metabolism; Porphyrin metabolism; Sulfur metabolism
